Clusters of the STRING functional association network
Organism: Shigella boydii CDC 3083-94
Each line gives the genes, then the name.

ACD06305.1, ACD06648.1, ACD07944.1, ACD06521.1, ACD06999.1 -> Mixed, incl. Pirin, and Glutathione transferase activity
ACD10125.1, ACD08657.1, ACD06561.1, mdoD, ACD10160.1, rimL, yceH, rimJ, mdtH, grxB, dinI, solA, ACD07103.1, ACD07826.1, ACD08230.1, mdoH, mdoG, ACD09491.1, rlmI -> Mixed, incl. Glucan biosynthetic process, and GNAT domain
ACD06561.1, ACD10160.1, rimL, yceH, rimJ, mdtH, grxB -> Mixed, incl. Acetyltransferase (GNAT) domain, and Glutaredoxin active site
mdoD, ACD07826.1, ACD08230.1, mdoH, mdoG, ACD09491.1 -> Mixed, incl. Glucan biosynthesis protein MdoG/MdoD, and Protein of unknown function DUF1375
ACD09358.1, ACD07676.1, ACD06433.1, ACD08561.1, greB, ACD06638.1 -> Mixed, incl. YqgF/RNase H-like domain, and Transcription elongation factor GreA/GreB
apaH, apaG, ksgA, pdxA, surA -> Mixed, incl. SurA N-terminal domain, and Cobalt ion binding
ACD09237.1, ACD08871.1, ACD10314.1, ACD06906.1, ACD06442.1, ACD07867.1, ACD07415.1, ACD08782.1, ACD10457.1, ACD07712.1, ACD08151.1, ACD08829.1, ACD09314.1, ACD07230.1, ACD09944.1, ACD06323.1, ACD06651.1, ACD10135.1, ACD06367.1, ACD06837.1, ACD08886.1, ACD10309.1, ACD06619.1, ACD08299.1, ACD07946.1, ACD08970.1, ACD08573.1, ACD10266.1, ACD09791.1, ACD08512.1, ACD08947.1, ACD07862.1, ACD08310.1, ACD09639.1, ACD06621.1, ACD08504.1, ACD08929.1, ACD08363.1, ACD08815.1, ACD06855.1, ACD06392.1, ACD06304.1, ACD06832.1, ACD07452.1, ACD06858.1, ACD09416.1, cybC -> Mixed, incl. Viral process, and Phage minor tail protein
ACD09237.1, ACD08871.1, ACD10314.1, ACD06906.1, ACD06442.1, ACD07867.1, ACD06651.1, ACD10135.1, ACD06367.1, ACD06837.1, ACD08886.1, ACD10309.1, ACD06619.1, ACD08299.1, ACD07946.1, ACD08970.1, ACD08573.1, ACD10266.1, ACD09791.1, ACD08512.1, ACD08947.1, ACD07862.1, ACD08310.1, ACD09639.1, ACD06621.1, ACD08504.1, ACD08929.1, ACD08363.1, ACD08815.1, ACD06855.1, ACD06392.1, ACD06304.1, ACD06832.1, ACD07452.1, ACD06858.1, ACD09416.1, cybC -> Mixed, incl. Viral process, and Phage minor tail protein
ACD10309.1, ACD06619.1, ACD08299.1, ACD07946.1, ACD08970.1, ACD08573.1, ACD10266.1, ACD09791.1, ACD08512.1, ACD08947.1, ACD07862.1, ACD08310.1, ACD09639.1, ACD06621.1, ACD08504.1, ACD08929.1, ACD08363.1, ACD08815.1, ACD06855.1 -> Mixed, incl. Viral process, and JAB/MPN domain
ACD09791.1, ACD08512.1, ACD08947.1, ACD07862.1, ACD08310.1, ACD09639.1, ACD06621.1, ACD08504.1, ACD08929.1, ACD08363.1, ACD08815.1, ACD06855.1 -> Mostly uncharacterized, incl. JAB/MPN domain, and Tape measure protein
ACD08504.1, ACD08929.1, ACD08363.1, ACD08815.1, ACD06855.1 -> Mixed, incl. JAB/MPN domain, and Tape measure protein
ACD09791.1, ACD08512.1, ACD08947.1, ACD07862.1, ACD08310.1, ACD09639.1 -> Mixed, incl. Bacterial Ig-like domain 2, and Bacteriophage lambda tail assembly chaperone, TAC, protein G
ACD10309.1, ACD06619.1, ACD07946.1, ACD08970.1, ACD10266.1 -> Mixed, incl. Phage major capsid protein E, and Bacteriophage lambda, GpA-like
ACD09237.1, ACD08871.1, ACD10314.1, ACD06906.1, ACD06442.1, ACD07867.1, ACD06651.1, ACD10135.1, ACD06367.1, ACD06837.1, ACD08886.1, ACD06304.1, ACD06832.1, ACD07452.1, ACD06858.1, ACD09416.1, cybC -> Mixed, incl. Fibronectin type III, and Phage minor tail protein
ACD08871.1, ACD10314.1, ACD06906.1, ACD06442.1, ACD07867.1, ACD06651.1, ACD10135.1, ACD06367.1, ACD06837.1, ACD06304.1 -> Mixed, incl. Fibronectin type III, and Phage minor tail protein
ACD06651.1, ACD10135.1, ACD06367.1, ACD06837.1, ACD06304.1 -> Mixed, incl. JAB/MPN domain, and Fibronectin type III
ACD08886.1, ACD06832.1, ACD07452.1, ACD06858.1, ACD09416.1 -> Mixed, incl. Lysozyme inhibitor activity, and Isochorismatase-like
ACD07415.1, ACD08782.1, ACD10457.1, ACD07712.1, ACD08151.1, ACD08829.1 -> Mixed, incl. Tail assembly protein G, and Bacterial Ig-like domain 2
dsbB, dsbC, srkA, dsbA, ACD08171.1, dsbD -> Thioredoxin, conserved site, and Protein serine kinase activity
ACD08087.1, ACD06293.1, ACD06878.1, ACD09831.1, ACD10445.1, ACD08835.1, ACD06988.1, ACD08598.1, ACD09162.1, ACD07631.1, ACD08260.1, ACD06703.1, ACD07320.1 -> Mixed, incl. Tail assembly protein GT, and Virion assembly
ACD06988.1, ACD08598.1, ACD09162.1, ACD07631.1, ACD08260.1, ACD06703.1 -> Mixed, incl. Tail assembly protein G, and Lambda phage tail tube protein
ACD08087.1, ACD06878.1, ACD09831.1, ACD10445.1, ACD08835.1 -> Mixed, incl. Major capsid protein GpE, and Head decoration protein D
ACD10240.1, ACD08146.1, ACD10490.1, ACD08825.1, ACD10416.1, ACD08803.1, ACD10348.1, ACD09737.1, ACD10071.1, ACD06311.1, ACD06879.1, ACD09312.1, ACD09941.1, ACD10176.1, ACD06312.1, ACD10319.1, ACD09608.1, ACD09388.1, ACD08200.1, ACD06671.1, ACD10524.1, ACD08468.1, ACD07657.1, ACD07963.1 -> Mostly uncharacterized, incl. Phage tail sheath C-terminal domain, and Bacteriophage T4, Gp38, tail fibre assembly
ACD10240.1, ACD10416.1, ACD08803.1, ACD10348.1, ACD09737.1, ACD10071.1, ACD06311.1, ACD06879.1, ACD09312.1, ACD09941.1, ACD10176.1, ACD06312.1, ACD10319.1, ACD09608.1, ACD09388.1, ACD08200.1, ACD06671.1, ACD10524.1 -> Mixed, incl. Phage tail sheath C-terminal domain, and Viral process
ACD09737.1, ACD10071.1, ACD06311.1, ACD06879.1, ACD09312.1, ACD09941.1, ACD10176.1, ACD10319.1, ACD09608.1, ACD09388.1, ACD08200.1, ACD06671.1, ACD10524.1 -> Mixed, incl. Phage tail sheath C-terminal domain, and IraD/Gp25-like
ACD10319.1, ACD09608.1, ACD09388.1, ACD08200.1, ACD06671.1, ACD10524.1 -> Mostly uncharacterized, incl. Phage tail sheath C-terminal domain
hpcD, hpaD, hpaE, hpaG, hpaR -> 4-hydroxyphenylacetate catabolic process, and Transcription regulators MarR/SlyA-like
ACD09843.1, slyA, ACD10228.1, ACD06570.1, ACD09310.1, ACD07582.1, ACD06843.1, ACD06309.1, yfcJ, ACD10096.1, araE, ACD07795.1, ACD08615.1, gudP, ACD10008.1, acpT, ACD06686.1, yhhS, ACD10374.1, ACD10380.1, ACD09641.1 -> Mixed, incl. Cytochrome-c peroxidase activity, and Major facilitator superfamily domain
slyA, ACD10228.1, ACD06570.1, ACD09310.1, yfcJ, ACD10096.1, araE, ACD07795.1, ACD08615.1, gudP, ACD10008.1, acpT, ACD06686.1, yhhS -> Mixed, incl. Major Facilitator Superfamily, and Asp/Glu/hydantoin racemase
imp, lptE, ACD10187.1, ptsP, ptsO, rapZ, ptsN, yfiA, lptB, lptA, lptC, ACD10520.1, ACD06852.1, ACD09424.1, ACD08791.1, ttg2D, yrbB, ACD08155.1, ACD08116.1 -> Mixed, incl. Lipid transport, and Phospholipid transporter activity
slyA, ACD10228.1, ACD06570.1, ACD09310.1, yfcJ, ACD08615.1, gudP -> Mixed, incl. Transcription regulators MarR/SlyA-like, and Para-hydroxybenzoic acid efflux pump subunit AaeB/fusaric acid resistance protein
imp, lptE, ACD10187.1, lptB, lptA, lptC, ACD10520.1, ACD06852.1, ACD09424.1, ACD08791.1, ttg2D, yrbB, ACD08155.1, ACD08116.1 -> Mixed, incl. Lipid transport, and Phospholipid transporter activity
ACD09843.1, ACD07582.1, ACD06843.1, ACD06309.1, ACD10374.1, ACD10380.1, ACD09641.1 -> Mixed, incl. Cytochrome-c peroxidase activity, and Anion channel activity
imp, lptE, lptB, lptA, lptC, ACD08116.1 -> Lipopolysaccharide transport, and Lipopolysaccharide binding
ACD09511.1, ACD10415.1, ACD07828.1, ACD07102.1, ACD07149.1, ACD06552.1 -> Mixed, incl. Suppression of apoptosis, and Ubiquitin-protein transferase activity
rusA, ACD10232.1, ACD06796.1, ACD07257.1, ACD08771.1, ACD08705.1, ACD09212.1, ACD06667.1, ACD07146.1, ACD07866.1, ACD08339.1, ACD08516.1, ACD06338.1, ACD06675.1, ACD07533.1, ACD08140.1, ACD06845.1, rusA-3, ACD08314.1, ACD08518.1, ACD08916.1, ACD09710.1, ACD10162.1 -> Mixed, incl. DNA alkylation, and YfeC-like
rusA, ACD10232.1, ACD06796.1, ACD07257.1, ACD08771.1, ACD06338.1, ACD06675.1, ACD07533.1, ACD08140.1, ACD06845.1, rusA-3, ACD08314.1, ACD08518.1, ACD08916.1, ACD09710.1, ACD10162.1 -> Mixed, incl. DNA alkylation, and YfeC-like
ACD08140.1, ACD06845.1, rusA-3, ACD08314.1, ACD08518.1 -> Mixed, incl. HNH nucleases, and Methyltransferase complex
rusA, ACD10232.1, ACD06796.1, ACD07257.1, ACD08771.1, ACD09710.1, ACD10162.1 -> Mixed, incl. YfeC-like, and Antitermination protein
ACD06667.1, ACD07146.1, ACD07866.1, ACD08339.1, ACD08516.1 -> Mixed, incl. Bacterial toxin YdaT, and Helix-turn-helix domain
